Cell wall organisation > hemicellulose > arabinogalactan > biosynthesis > beta-1,3-arabinofuranosyltransferase (RAY)
Glycine max, MapMan bin assignment (MapMan store resource 533)

Identifier: 21.2.5.1.4
Parent bin: Cell wall organisation > hemicellulose > arabinogalactan > biosynthesis

Genes assigned to this bin (2):
- glyma.08g282300
- glyma.18g144000
